Lipoprotein biosynthesis (diacylglyceryl transfer) in Rhodoferax antarcticus ANT.BR

Class: Protein modification. Proteins placed by automatic annotation (unreviewed entries).

Member: phosphatidylglycerol--prolipoprotein diacylglyceryl transferase (EC 2.5.1.145). Genes: lgt (BLL52_2703, A0A1Q8YEN8)
  L-cysteinyl-[prolipoprotein] + a 1,2-diacyl-sn-glycero-3-phospho-(1'-sn-glycerol) = an S-1,2-diacyl-sn-glyceryl-L-cysteinyl-[prolipoprotein] + sn-glycerol 1-phosphate + H(+) [RHEA:56712]
